Pathway: Chlorocyclohexane and chlorobenzene degradation - Burkholderia gladioli ATCC 10248
KEGG pathway bgo00361
Organism: Burkholderia gladioli ATCC 10248 (Prokaryotes > Bacteria > Betaproteobacteria > Burkholderia)
Genes are placed on KEGG's reference pathway by orthology. The organism may not use every step.
Class: Metabolism > Xenobiotics biodegradation and metabolism

## Reactions
- 2-Chloromaleylacetate => 2-Maleylacetate. 2-Chloromaleylacetate + NADH <=> 2-Maleylacetate + NAD+ + Cl- (R05355, EC 1.3.1.32). Catalysed by maleylacetate reductase: macA (BM43_4097), macA (BM43_5583).
- Benzene-1,2,4-triol => 2-Maleylacetate. Benzene-1,2,4-triol + Oxygen <=> 2-Maleylacetate (R03891, EC 1.13.11.37). Catalysed by hydroxyquinol 1,2-dioxygenase: pnpC (BM43_5582), BM43_4098.
- 2,5-Dichloro-carboxymethylenebut-2-en-4-olide => 2,5-Dichloro-4-oxohex-2-enedioate. 2,5-Dichloro-carboxymethylenebut-2-en-4-olide + H2O <=> 2,5-Dichloro-4-oxohex-2-enedioate (R06835, EC 3.1.1.45). Catalysed by carboxymethylenebutenolidase: BM43_1611, BM43_5808, BM43_6769, clcD (BM43_4149).
- 2,5-Dichloro-4-oxohex-2-enedioate => 2-Chloro-3-oxoadipate. 2,5-Dichloro-4-oxohex-2-enedioate + 2 NADH + 2 H+ <=> 2-Chloro-3-oxoadipate + Hydrochloric acid + 2 NAD+ (R06848, EC 1.3.1.32). Catalysed by maleylacetate reductase: macA.
- Chloroacetic acid => Glycolate. Chloroacetic acid + H2O <=> Glycolate + Hydrochloric acid (R05287, EC 3.8.1.2, 3.8.1.3). Catalysed by 2-haloacid dehalogenase: dehII (BM43_3449), dehII (BM43_3886), dehII (BM43_4427), dehII (BM43_6459), dehII (BM43_5279), BM43_1832; haloacetate dehalogenase: BM43_5399, BM43_1166, BM43_5665.
- cis-2-Chloro-4-carboxymethylenebut-2-en-1,4-olide => 2-Chloromaleylacetate. cis-2-Chloro-4-carboxymethylenebut-2-en-1,4-olide + H2O <=> 2-Chloromaleylacetate (R05511, EC 3.1.1.45). Catalysed by carboxymethylenebutenolidase: BM43_1611, BM43_5808, BM43_6769, clcD.
- trans-4-Carboxymethylenebut-2-en-4-olide => 2-Maleylacetate. trans-4-Carboxymethylenebut-2-en-4-olide + H2O <=> 2-Maleylacetate (R06838, EC 3.1.1.45). Catalysed by carboxymethylenebutenolidase: BM43_1611, BM43_5808, BM43_6769, clcD.
- 4-Chlorocatechol => 3-Chloro-cis,cis-muconate. 4-Chlorocatechol + Oxygen <=> 3-Chloro-cis,cis-muconate (R04258, EC 1.13.11.1). Catalysed by catechol 1,2-dioxygenase: catA (BM43_5911).
- cis-4-Carboxymethylenebut-2-en-4-olide => 2-Maleylacetate. cis-4-Carboxymethylenebut-2-en-4-olide + H2O <=> 2-Maleylacetate (R03893, EC 3.1.1.45). Catalysed by carboxymethylenebutenolidase: BM43_1611, BM43_5808, BM43_6769, clcD.
- 3-Chloro-cis,cis-muconate => Protoanemonin. 3-Chloro-cis,cis-muconate <=> Protoanemonin + Hydrochloric acid + CO2 (R05390, EC 5.5.1.1). Catalysed by muconate cycloisomerase: catB (BM43_5910).
- Protoanemonin => cis-Acetylacrylate. Protoanemonin + H2O <=> cis-Acetylacrylate (R05510, EC 3.1.1.45). Catalysed by carboxymethylenebutenolidase: BM43_1611, BM43_5808, BM43_6769, clcD.
- Tetrachlorocatechol => Tetrachloro-cis,cis-muconate. Tetrachlorocatechol + Oxygen <=> Tetrachloro-cis,cis-muconate (R09134, EC 1.13.11.1). Catalysed by catechol 1,2-dioxygenase: catA.
- 2,3,5-Trichlorodienelactone => 2,3,5-Trichloromaleylacetate. 2,3,5-Trichlorodienelactone + H2O <=> 2,3,5-Trichloromaleylacetate (R09136, EC 3.1.1.45). Catalysed by carboxymethylenebutenolidase: BM43_1611, BM43_5808, BM43_6769, clcD.
- 2,3,5-Trichloromaleylacetate => 2,4-Dichloro-3-oxoadipate. 2,3,5-Trichloromaleylacetate + 2 NADH + 2 H+ <=> 2,4-Dichloro-3-oxoadipate + 2 NAD+ + Hydrochloric acid (R09137, EC 1.3.1.32). Catalysed by maleylacetate reductase: macA.
- 2,3,5-Trichloromaleylacetate => 2,4-Dichloro-3-oxoadipate. 2,3,5-Trichloromaleylacetate + 2 NADPH + 2 H+ <=> 2,4-Dichloro-3-oxoadipate + 2 NADP+ + Hydrochloric acid (R09138, EC 1.3.1.32). Catalysed by maleylacetate reductase: macA.

## Compounds on the reference map, across all species
CO2; Succinate; Catechol; Phenol; Glycolate; Hydroquinone; 2-Hydroxymuconate semialdehyde; Benzene; 4-Chlorophenol; 2-Maleylacetate; 4-Chlorocatechol; Pentachlorophenol; 2,4-Dichlorophenol; Benzene-1,2,4-triol; 3,5-Dichlorocatechol; Tetrachlorohydroquinone; 2-Chloro-cis,cis-muconate; 3-Chloro-cis,cis-muconate; 2,4-Dichlorophenoxyacetate; 2,4-Dichloro-cis,cis-muconate; cis-1,2-Dihydrobenzene-1,2-diol; cis-4-Carboxymethylenebut-2-en-4-olide; 2-Chloro-2,5-dihydro-5-oxofuran-2-acetate; cis-2-Chloro-4-carboxymethylenebut-2-en-1,4-olide; trans-2-Chloro-4-carboxymethylenebut-2-en-1,4-olide; 3-Chlorocatechol; 6-Chlorobenzene-1,2,4-triol; 2-Chloromaleylacetate; 1,2,4-Trichlorobenzene; gamma-Pentachlorocyclohexene; 1,3,4,6-Tetrachloro-1,4-cyclohexadiene; 2,4,5-Trichloro-2,5-cyclohexadiene-1-ol; 2,5-Dichloro-2,5-cyclohexadiene-1,4-diol; 2,5-Dichlorohydroquinone; Chlorohydroquinone; 2,5-Dichlorophenol; cis,cis-4-Hydroxymuconic semialdehyde; Chloroacetic acid; beta-1,2,3,4,5,6-Hexachlorocyclohexane; delta-3,4,5,6-Tetrachlorocyclohexene; Chlorobenzene; Lindane; 4-Chlorophenoxyacetate; 5-Chloro-2-hydroxymuconic semialdehyde; Protoanemonin; cis-Acetylacrylate; 1,4-Dichlorobenzene; 3,6-Dichloro-cis-1,2-dihydroxycyclohexa-3,5-diene; 3,6-Dichlorocatechol; 2,5-Dichloro-cis,cis-muconate; 2,6-Dichlorophenol; 2,6-Dichlorohydroquinone; 2,4,6-Trichlorophenol; 2,3,6-Trichlorohydroquinone; 2,4,5-Trichlorophenoxyacetic acid; 2,4,5-Trichlorophenol; 5-Chloro-1,2,4-trihydroxybenzene; 2-Hydroxy-1,4-benzoquinone; 5,6-Dichloro-1,3-cyclohexadiene; 3,4,6-Trichlorocatechol; 3,4,6-Trichloro-cis-1,2-dihydroxycyclohexa-3,5-diene; 2,3,5-Trichloro-cis,cis-muconate; 2,5-Dichloro-carboxymethylenebut-2-en-4-olide; 2,5-Dichloro-4-oxohex-2-enedioate; 2-Chloro-3-oxoadipate; 3-Chloro-cis-1,2-dihydroxycyclohexa-3,5-diene; trans-4-Carboxymethylenebut-2-en-4-olide; 2,4-Dichloroaniline; 4-Chloroaniline; beta-2,3,4,5,6-Pentachlorocyclohexanol; beta-2,3,5,6-Tetrachloro-1,4-cyclohexanediol; 3-Chloro-2-hydroxymuconic semialdehyde; 1,2,3,4-Tetrachlorobenzene; cis-Chlorobenzene dihydrodiol; Tetrachlorocatechol; Tetrachloro-cis,cis-muconate; 2,3,5-Trichlorodienelactone; 2,3,5-Trichloromaleylacetate; 2,4-Dichloro-3-oxoadipate; Chloranil; 2,6-Dichloro-p-benzoquinone; 2,5-Dichloro-p-benzoquinone; 5-Chloro-2-hydroxy-p-benzoquinone

## Related pathways
- Citrate cycle (TCA cycle); Benzoate degradation; Glyoxylate and dicarboxylate metabolism
